A KEGG organism pathway
Organism: Halorhabdus sp. BNX81 (Prokaryotes > Archaea > Methanobacteriota > Halorhabdus)
Derived from the reference map by orthology, which does not show that the pathway is active here.

Reaction sequence 1
1. D-Fructose 6-phosphate + D-Glyceraldehyde 3-phosphate <=> D-Erythrose 4-phosphate + D-Xylulose 5-phosphate (R01067, EC 2.2.1.1). Catalysed by transketolase: tktA1 (HBNXHr_0748), tktA2 (HBNXHr_0749).
2. D-Erythrose 4-phosphate + D-Fructose 6-phosphate <=> Sedoheptulose 7-phosphate + D-Glyceraldehyde 3-phosphate. Sedoheptulose 7-phosphate + D-Glyceraldehyde 3-phosphate <=> D-Erythrose 4-phosphate + D-Fructose 6-phosphate (R08575, EC 2.2.1.2). Catalysed by transaldolase: talA (HBNXHr_0750).
3. Sedoheptulose 7-phosphate + D-Glyceraldehyde 3-phosphate <=> D-Ribose 5-phosphate + D-Xylulose 5-phosphate (R01641, EC 2.2.1.1). Catalysed by transketolase: tktA1, tktA2.
4. D-Xylulose 5-phosphate <=> D-Ribulose 5-phosphate. D-Ribulose 5-phosphate <=> D-Xylulose 5-phosphate (R01529, EC 5.1.3.1). Catalysed by ribulose-phosphate 3-epimerase: rpe (HBNXHr_0767).
5. D-Ribulose 5-phosphate <=> D-Ribose 5-phosphate. D-Ribose 5-phosphate <=> D-Ribulose 5-phosphate (R01056, EC 5.3.1.6). Catalysed by ribose 5-phosphate isomerase A: rpiA (HBNXHr_0769).

Reaction sequence 2 (genes listed for only part of it)
1. beta-D-Glucose 6-phosphate => D-Glucono-1,5-lactone 6-phosphate. Reaction R02736 or R10907. No gene is listed for this step.
2. D-Glucono-1,5-lactone 6-phosphate => 6-Phospho-D-gluconate. Reaction R02035. No gene is listed for this step.
3. 6-Phospho-D-gluconate => D-Ribulose 5-phosphate. Reaction R01528 or R10221. No gene is listed for this step.
4. D-Ribulose 5-phosphate <=> D-Xylulose 5-phosphate. Reaction R01529 (rpe), as in step 4 of reaction sequence 1.
5. From the product of step 3: D-Ribulose 5-phosphate <=> D-Ribose 5-phosphate. Reaction R01056 (rpiA), as in step 5 of reaction sequence 1.
6. D-Ribose 5-phosphate + D-Xylulose 5-phosphate <=> Sedoheptulose 7-phosphate + D-Glyceraldehyde 3-phosphate. Reaction R01641 (tktA1, tktA2), as in step 3 of reaction sequence 1.
7. Sedoheptulose 7-phosphate + D-Glyceraldehyde 3-phosphate <=> D-Erythrose 4-phosphate + D-Fructose 6-phosphate. Reaction R08575 (talA), as in step 2 of reaction sequence 1.
8. D-Erythrose 4-phosphate + D-Xylulose 5-phosphate <=> D-Fructose 6-phosphate + D-Glyceraldehyde 3-phosphate. Reaction R01067 (tktA1, tktA2), as in step 1 of reaction sequence 1.
9. D-Fructose 6-phosphate <=> alpha-D-Glucose 6-phosphate. alpha-D-Glucose 6-phosphate <=> D-Fructose 6-phosphate (R13199, EC 5.3.1.9). Catalysed by glucose-6-phosphate isomerase: pgi (HBNXHr_2420).
10. alpha-D-Glucose 6-phosphate <=> beta-D-Glucose 6-phosphate (R02739, EC 5.3.1.9). Catalysed by glucose-6-phosphate isomerase: pgi.

Further reactions
- D-Fructose 1,6-bisphosphate <=> D-Glyceraldehyde 3-phosphate. D-Fructose 1,6-bisphosphate <=> Glycerone phosphate + D-Glyceraldehyde 3-phosphate (R01068, EC 4.1.2.13). Catalysed by fructose-bisphosphate aldolase, class II: fbaA (HBNXHr_1935); fructose-bisphosphate aldolase / 2-amino-3,7-dideoxy-D-threo-hept-6-ulosonate synthase: HBNXHr_0421.
- 2-Dehydro-3-deoxy-6-phospho-D-gluconate <=> D-Glyceraldehyde 3-phosphate + Pyruvate (R05605, EC 4.1.2.14, 4.1.2.55). Catalysed by 2-dehydro-3-deoxyphosphogluconate aldolase / (4S)-4-hydroxy-2-oxoglutarate aldolase: eda (HBNXHr_0282).
- D-Ribose 5-phosphate <=> 5-Phospho-alpha-D-ribose 1-diphosphate. ATP + D-Ribose 5-phosphate <=> AMP + 5-Phospho-alpha-D-ribose 1-diphosphate (R01049, EC 2.7.6.1). Catalysed by ribose-phosphate pyrophosphokinase: prsA (HBNXHr_0082), prsA2 (HBNXHr_0766).
- 2-Dehydro-3-deoxy-D-gluconate => 2-Dehydro-3-deoxy-6-phospho-D-gluconate. ATP + 2-Dehydro-3-deoxy-D-gluconate <=> ADP + 2-Dehydro-3-deoxy-6-phospho-D-gluconate (R01541, EC 2.7.1.178, 2.7.1.45). Catalysed by 2-dehydro-3-deoxygluconokinase: kdgK (HBNXHr_1534), kdgK2 (HBNXHr_2282).
- alpha-D-Glucose 6-phosphate <=> beta-D-Fructose 6-phosphate (R02740, EC 5.3.1.9). Catalysed by glucose-6-phosphate isomerase: pgi.
- D-Glycerate => 2-Phospho-D-glycerate. D-Glycerate + ATP <=> 2-Phospho-D-glycerate + ADP (R08572, EC 2.7.1.165). Catalysed by glycerate 2-kinase: gckA2 (HBNXHr_2095).
- D-Glucose => D-Glucono-1,5-lactone. D-Glucose + Quinone <=> D-Glucono-1,5-lactone + Hydroquinone (R00305, EC 1.1.5.9). Catalysed by glucose dehydrogenase: gdh (HBNXHr_2609).
- alpha-D-Ribose 1-phosphate <=> D-Ribose 5-phosphate (R01057, EC 5.4.2.7). Catalysed by phosphopentomutase: ppm (HBNXHr_1792).
- 2-Deoxy-D-ribose 1-phosphate <=> 2-Deoxy-D-ribose 5-phosphate (R02749, EC 5.4.2.7). Catalysed by phosphopentomutase: ppm.
- 2-Deoxy-D-ribose 5-phosphate <=> D-Glyceraldehyde 3-phosphate. 2-Deoxy-D-ribose 5-phosphate <=> D-Glyceraldehyde 3-phosphate + Acetaldehyde (R01066, EC 4.1.2.4). Catalysed by deoxyribose-phosphate aldolase: deoC (HBNXHr_1572).

Compounds on the reference map, across all species
Pyruvate; D-Glucose; D-Fructose 6-phosphate; D-Ribose 5-phosphate; D-Glyceraldehyde 3-phosphate; 5-Phospho-alpha-D-ribose 1-diphosphate; D-Ribose; 3-Phospho-D-glycerate; D-Glucono-1,5-lactone; D-Ribulose 5-phosphate; 2-Dehydro-3-deoxy-D-gluconate; beta-D-Glucose; D-Xylulose 5-phosphate; D-Gluconic acid; D-Glycerate; D-Erythrose 4-phosphate; 6-Phospho-D-gluconate; D-Fructose 1,6-bisphosphate; D-Glyceraldehyde; alpha-D-Ribose 1-phosphate; 2-Phospho-D-glycerate; alpha-D-Glucose 6-phosphate; 2-Deoxy-D-ribose 1-phosphate; 2-Deoxy-D-ribose 5-phosphate; D-Ribose 1,5-bisphosphate; beta-D-Glucose 6-phosphate; D-Ribulose 1,5-bisphosphate; 6-Phospho-2-dehydro-D-gluconate; D-Glucono-1,5-lactone 6-phosphate; Deoxyribose; Sedoheptulose; 2-Amino-2-deoxy-D-gluconate; 2-Dehydro-3-deoxy-6-phospho-D-gluconate; Sedoheptulose 7-phosphate; D-arabino-Hex-3-ulose 6-phosphate; 2-Keto-D-gluconic acid; D-Glucosaminate-6-phosphate

Name of this pathway: Pentose phosphate pathway - Halorhabdus sp. BNX81
KEGG pathway habn00030
Class: Metabolism > Carbohydrate metabolism

The pentose phosphate pathway is a process of glucose turnover that produces NADPH as reducing equivalents and pentoses as essential parts of nucleotides. There are two different phases in the pathway. One is irreversible oxidative phase in which glucose-6P is converted to ribulose-5P by oxidative decarboxylation, and NADPH is generated. The other is reversible non-oxidative phase in which phosphorylated sugars are interconverted to generate xylulose-5P, ribulose-5P, and ribose-5P. Phosphoribosyl pyrophosphate (PRPP) formed from ribose-5P is an activated compound used in the biosynthesis of histidine and purine/pyrimidine nucleotides. This pathway map also shows the Entner-Doudoroff pathway where 6-P-gluconate is dehydrated and then cleaved into pyruvate and glyceraldehyde-3P.

Modules complete in this genome
- PRPP biosynthesis, ribose-5P => PRPP (M00005)
- Pentose phosphate pathway, non-oxidative phase, fructose-6P => ribose-5P (M00007)

Related pathways
- Glycolysis / Gluconeogenesis; Pentose and glucuronate interconversions; Galactose metabolism; Purine metabolism; Pyrimidine metabolism; Histidine metabolism; Glyoxylate and dicarboxylate metabolism; Vitamin B6 metabolism
